Purine biosynthesis in Pullulanibacillus KACC 23026

Genome GCF_029094525.1 (Bacilli); 17 of 20 orthologous groups present.

- PurF, Glutamine phosphoribosylpyrophosphate amidotransferase (COG0034; EC 2.4.2.14): PU629_RS20215 (WP_275281819.1, 489 aa)
- PurD, Phosphoribosylamine-glycine ligase (COG0151; EC 6.3.4.13): PU629_RS20195 (WP_275281815.1, 420 aa)
- PurN, Folate-dependent phosphoribosylglycinamide formyltransferase (COG0299; EC 2.1.2.2): PU629_RS20205 (WP_275281817.1, 194 aa)
- PurU, Formyltetrahydrofolate hydrolase (COG0788; EC 3.5.1.10): PU629_RS11485 (WP_275280210.1, 300 aa)
- PurL1, Phosphoribosylformylglycinamidine (FGAM) synthase, synthetase domain (COG0046; EC 6.3.5.3): PU629_RS20220 (WP_275281820.1, 745 aa)
- PurL2, Phosphoribosylformylglycinamidine (FGAM) synthase, glutamine amidotransferase domain (COG0047; EC 6.3.5.3): PU629_RS20225 (WP_275281821.1, 228 aa)
- PurS, Phosphoribosylformylglycinamidine (FGAM) synthase, PurS subunit (COG1828; EC 6.3.5.3): PU629_RS20230 (WP_275281822.1, 82 aa)
- PurM, Phosphoribosylaminoimidazole (AIR) synthetase (COG0150; EC 6.3.3.1): PU629_RS20210 (WP_275281818.1, 344 aa)
- PurK, Phosphoribosylaminoimidazole carboxylase (NCAIR synthetase) (COG0026; EC 6.3.4.18): PU629_RS20245 (WP_275281825.1, 377 aa)
- PurE, Phosphoribosylcarboxyaminoimidazole (NCAIR) mutase (COG0041; EC 5.4.99.18): PU629_RS20250 (WP_275281826.1, 161 aa)
- PurC, Phosphoribosylaminoimidazole-succinocarboxamide (SAICAR) synthase (COG0152; EC 6.3.2.6): PU629_RS20235 (WP_275281823.1, 236 aa)
- PurB, Adenylosuccinate lyase (COG0015; EC 4.3.2.2): PU629_RS20240 (WP_275281824.1, 437 aa)
- PurH, Phosphoribosylaminoimidazolecarboxamide formyltransferase (AICAR transformylase) (COG0138; EC 2.1.2.3): PU629_RS20200 (WP_275281816.1, 510 aa)
- PurA, Adenylosuccinate synthase (COG0104; EC 6.3.4.4): PU629_RS00155 (WP_275282243.1, 428 aa), PU629_RS08740 (WP_275283885.1, 427 aa)
- GuaB, IMP dehydrogenase/GMP reductase (COG0516; EC 1.1.1.205): PU629_RS18945 (WP_275281591.1, 327 aa), PU629_RS22410 (WP_275282209.1, 485 aa)
- GuaA1, GMP synthase, glutamine amidotransferase domain (COG0518; EC 6.3.5.2): PU629_RS20275 (WP_275281832.1, 511 aa)
- GuaA2, GMP synthase, PP-ATPase domain/subunit (COG0519; EC 6.3.5.2): PU629_RS20275 (WP_275281832.1, 511 aa)
Not found in this genome: PurT (COG0027), PurP (COG1759), PurO (COG3363)
